One subsystem of EMBL GEMs Listeria aquatica FSL S10 1188, a genome-scale metabolic model of Listeria aquatica FSL S10 1188: 5 reactions and 5 genes.
The model file names no subsystems; reactions are grouped by the subsystem or pathway that their identifiers have in BiGG, VMH, KEGG or MetaCyc, so a group may be only a fragment of its pathway.

1. Methylglyoxal synthase, EC 4.2.3.3
   Dihydroxyacetone phosphate => Methylglyoxal + Phosphate  (cytosol)
   Genes: WP_036073220.1 (can also be spontaneous)

2. D-Lactaldehyde:NAD+ 1-oxidoreductase, EC 1.1.1.79
   H+ + Methylglyoxal + NADH => D-Lactaldehyde + NAD+  (cytosol)
   Genes: WP_036072280.1

3. Lacaldehyde reductase (R-propane-1,2-diol forming), EC 1.1.1.77
   H+ + D-Lactaldehyde + NADH <=> (R)-Propane-1,2-diol + NAD+  (cytosol)
   Genes: WP_052008534.1

4. Lactoylglutathione lyase, EC 4.4.1.5
   Reduced glutathione + Methylglyoxal => (R)-S-Lactoylglutathione  (cytosol)
   Genes: WP_036071079.1

5. Hydroxyacylglutathione hydrolase, EC 3.1.2.6
   H2O + (R)-S-Lactoylglutathione => Reduced glutathione + H+ + D-Lactate  (cytosol)
   Genes: WP_036071077.1

Genes: WP_036071077.1, WP_036072280.1, WP_052008534.1, WP_036071079.1, WP_036073220.1

Subsystem: Methylglyoxal Metabolism